A KEGG organism pathway
Organism: Clostridium ljungdahlii (Prokaryotes > Bacteria > Clostridia > Clostridium)
Projected from a reference pathway through KEGG orthologs, so not all of it need apply to this organism.

Reactions:
* Acetyl-CoA <=> Acetoacetyl-CoA. 2 Acetyl-CoA <=> CoA + Acetoacetyl-CoA (R00238, EC 2.3.1.9). Catalysed by acetyl-CoA C-acetyltransferase: CLJU_c23630.
* 4-Aminobutanoate <=> Succinate semialdehyde. 4-Aminobutanoate + 2-Oxoglutarate <=> Succinate semialdehyde + L-Glutamate (R01648, EC 2.6.1.19). Catalysed by 4-aminobutyrate aminotransferase / (S)-3-amino-2-methylpropionate transaminase / 5-aminovalerate transaminase: gabT (CLJU_c20470).
* Acetone <=> Propan-2-ol. Acetone + NADPH + H+ <=> Propan-2-ol + NADP+ (R01550, EC 1.1.1.80). Catalysed by isopropanol dehydrogenase (NADP+): CLJU_c24860.
* Succinate <=> Fumarate. Quinone + Succinate <=> Hydroquinone + Fumarate (R02164, EC 1.3.5.1). Catalysed by succinate dehydrogenase flavoprotein subunit: CLJU_c22800.
* Pyruvate => (S)-2-Acetolactate. (S)-2-Acetolactate + CO2 <=> 2 Pyruvate (R00226, EC 2.2.1.6). Catalysed by acetolactate synthase I/II/III large subunit: ilvB (CLJU_c23420), ilvI (CLJU_c20420), CLJU_c38920; acetolactate synthase I/III small subunit: ilvH (CLJU_c20430).
* (S)-2-Acetolactate => (R)-Acetoin. (S)-2-Acetolactate <=> (R)-Acetoin + CO2 (R02948, EC 4.1.1.5). Catalysed by acetolactate decarboxylase: CLJU_c08380.
* (R)-Acetoin <=> (R,R)-Butane-2,3-diol. (R,R)-Butane-2,3-diol + NAD+ <=> (R)-Acetoin + NADH + H+ (R02946, EC 1.1.1.4). Catalysed by (R,R)-butanediol dehydrogenase / meso-butanediol dehydrogenase / diacetyl reductase: CLJU_c25810, CLJU_c25840, CLJU_c23220.
* Diacetyl => (R)-Acetoin. (R)-Acetoin + NAD+ <=> Diacetyl + NADH + H+ (R02855, EC 1.1.1.303). Catalysed by (R,R)-butanediol dehydrogenase / meso-butanediol dehydrogenase / diacetyl reductase: CLJU_c25810, CLJU_c25840, CLJU_c23220.
* Pyruvate => Acetyl-CoA. 2 Reduced ferredoxin + Acetyl-CoA + CO2 + 2 H+ <=> 2 Oxidized ferredoxin + Pyruvate + CoA (R01196, EC 1.2.7.1). Catalysed by pyruvate-ferredoxin/flavodoxin oxidoreductase: CLJU_c09340, CLJU_c29340.
* Butanal => Butanoyl-CoA. Butanal + CoA + NAD+ <=> Butanoyl-CoA + NADH + H+ (R01172, EC 1.2.1.10). Catalysed by acetaldehyde dehydrogenase (acetylating): CLJU_c11960, CLJU_c39730; acetaldehyde dehydrogenase / alcohol dehydrogenase: adhE1 (CLJU_c16510), adhE2 (CLJU_c16520).
* 4-Hydroxybutanoic acid <=> Succinate semialdehyde. 4-Hydroxybutanoic acid + NAD+ <=> Succinate semialdehyde + NADH + H+ (R01644, EC 1.1.1.61). Catalysed by 4-hydroxybutyrate dehydrogenase: 4hbD (CLJU_c38930).
* meso-2,3-Butanediol <=> (S)-Acetoin. meso-2,3-Butanediol + NAD+ <=> (S)-Acetoin + NADH + H+ (R10504, EC 1.1.1.-). Catalysed by (R,R)-butanediol dehydrogenase / meso-butanediol dehydrogenase / diacetyl reductase: CLJU_c25810, CLJU_c25840, CLJU_c23220.

This pathway is Butanoate metabolism - Clostridium ljungdahlii.
KEGG pathway clj00650
Class: Metabolism > Carbohydrate metabolism
